fructan biosynthesis

Organism: Brachypodium distachyon
Source: BrachypodiumCyc table of 20230103 (computationally predicted pathway/genome database)

Identifier: PWY-822
Pathway class: Polysaccharide Biosynthesis
Linked pathways: sucrose -> Sucrose Biosynthesis
Evidence in the reference record: computational

Summary (from the reference record of this pathway):
Fructans are soluble linear or branched polymers of fructose that have β-2,1- or β-2,6-linkage. They are among a few abundant storage carbohydrates in plants and are accumulated in roots, tubers, bulbs, stems, leaves, and seeds. In addition to their function as storage carbohydrates, fructans may have functions involved in drought and cold tolerance, and osmoregulation. Fructans are synthesized from sucrose in the vacuole. The initial synthesis of oligofructans requires a sucrose:sucrose fructosyltransferase. The oligofructans are then served as the acceptor in fructosyl transferring during the synthesis of fructan polymers. Synthesis of the linear polymerfructans (G-F-Fn or Fm-F-G-F-Fn) requires a fructan: fructan fructosyltransferase. Synthesis of branched fructans requires a sucrose:fructan fructosyltransferase.

Reactions in order:
1. 2 sucrose => 1-kestotriose + D-glucopyranose (EC 2.4.1.99; RXN-1781)
   enzyme: 1-sucrose:sucrose fructosyltransferase, encoded by Bradi3g00910
2. 1-kestotriose + sucrose => 1,6-kestotetraose + D-glucopyranose (EC 2.4.1.10; RXN-1804)
   no enzyme is linked to this step in the database
3. 1-kestotriose + sucrose => 6G-kestotriose + sucrose (EC 2.4.1; RXN-1802)
   no enzyme is linked to this step in the database
   follows step 1
4. 2 1-kestotriose => 1,1-kestotetraose + sucrose (EC 2.4.1.100; RXN-1801)
   no enzyme is linked to this step in the database
   follows step 1
5. sucrose + sucrose => 6-kestotriose + D-glucopyranose (EC 2.4.1.10; RXN-1803)
   no enzyme is linked to this step in the database

Genes (1): Bradi3g00910
